One subsystem of Gut microbiome atlas model msp_0238, a genome-scale metabolic model of unclassified Lachnospiraceae (metagenomic species pangenome msp_0238): 8 reactions.
The model file names no subsystems; reactions are grouped by the subsystem or pathway that their identifiers have in BiGG, VMH, KEGG or MetaCyc, so a group may be only a fragment of its pathway.

1. Taurocholate amidohydrolase, EC 3.5.1.24
   H2O + Taurocholate ⇌ Taurine + Cholate  (cytosol)

2. chenodeoxycholoyltaurine amidohydrolase, EC 3.5.1.24, 3.5.1.74
   H2O + Taurochenodeoxycholate ⇌ Taurine + Chenodiol  (cytosol)

3. Glycochenodeoxycholate amidohydrolase, EC 3.5.1.24
   H2O + Glycochenodeoxycholate ⇌ Glycine + Chenodiol  (cytosol)

4. Glycocholate amidohydrolase, EC 3.5.1.24
   H2O + Glycocholate ⇌ Glycine + Cholate  (cytosol)

5. 3alpha,7alpha-Dihydroxy-5beta-cholestane:NAD+ oxidoreductase, EC 1.1.1.50, 1.1.1.53
   NADH + H+ + 7alpha-Hydroxy-5beta-cholestan-3-one → NAD + 5beta-Cholestane-3alpha,7alpha-diol  (cytosol)

6. 3alpha,7alpha-Dihydroxy-5beta-cholestane:NADP+ oxidoreductase, EC 1.1.1.50, 1.1.1.53
   NADPH + H+ + 7alpha-Hydroxy-5beta-cholestan-3-one → NADP + 5beta-Cholestane-3alpha,7alpha-diol  (cytosol)

7. 3alpha,7alpha,12alpha-Trihydroxy-5beta-cholestane:NAD+, EC 1.1.1.50, 1.1.1.53
   NADH + H+ + 7alpha,12alpha-Dihydroxy-5beta-cholestan-3-one → NAD + 3alpha,7alpha,12alpha-Trihydroxycoprostane  (cytosol)

8. 3alpha,7alpha,12alpha-Trihydroxy-5beta-cholestane:NADP+, EC 1.1.1.50, 1.1.1.53
   NADPH + H+ + 7alpha,12alpha-Dihydroxy-5beta-cholestan-3-one → NADP + 3alpha,7alpha,12alpha-Trihydroxycoprostane  (cytosol)

Subsystem: Primary bile acid biosynthesis